A KEGG organism pathway
Organism: Agrilutibacter solisilvae (Prokaryotes > Bacteria > other Gammaproteobacteria > Agrilutibacter)
Derived from the reference map by orthology, which does not show that the pathway is active here.
Only part of this genome's gene assignments is listed here.

## Reactions
* 2,5-Dichloro-carboxymethylenebut-2-en-4-olide => 2,5-Dichloro-4-oxohex-2-enedioate. 2,5-Dichloro-carboxymethylenebut-2-en-4-olide + H2O <=> 2,5-Dichloro-4-oxohex-2-enedioate (R06835, EC 3.1.1.45). Catalysed by carboxymethylenebutenolidase: I8J32_013960.
* cis-2-Chloro-4-carboxymethylenebut-2-en-1,4-olide => 2-Chloromaleylacetate. cis-2-Chloro-4-carboxymethylenebut-2-en-1,4-olide + H2O <=> 2-Chloromaleylacetate (R05511, EC 3.1.1.45). Catalysed by carboxymethylenebutenolidase: I8J32_013960.
* trans-4-Carboxymethylenebut-2-en-4-olide => 2-Maleylacetate. trans-4-Carboxymethylenebut-2-en-4-olide + H2O <=> 2-Maleylacetate (R06838, EC 3.1.1.45). Catalysed by carboxymethylenebutenolidase: I8J32_013960.
* cis-4-Carboxymethylenebut-2-en-4-olide => 2-Maleylacetate. cis-4-Carboxymethylenebut-2-en-4-olide + H2O <=> 2-Maleylacetate (R03893, EC 3.1.1.45). Catalysed by carboxymethylenebutenolidase: I8J32_013960.
* Protoanemonin => cis-Acetylacrylate. Protoanemonin + H2O <=> cis-Acetylacrylate (R05510, EC 3.1.1.45). Catalysed by carboxymethylenebutenolidase: I8J32_013960.
* 2,3,5-Trichlorodienelactone => 2,3,5-Trichloromaleylacetate. 2,3,5-Trichlorodienelactone + H2O <=> 2,3,5-Trichloromaleylacetate (R09136, EC 3.1.1.45). Catalysed by carboxymethylenebutenolidase: I8J32_013960.

This pathway is Chlorocyclohexane and chlorobenzene degradation - Agrilutibacter solisilvae.
KEGG pathway lsf00361
Class: Metabolism > Xenobiotics biodegradation and metabolism
